Pathway: Butanoate metabolism - Takifugu flavidus (sansaifugu)
KEGG pathway tfs00650
Organism: Takifugu flavidus (sansaifugu) (Eukaryotes > Animals > Fishes > other Teleostei)
The steps and any description are KEGG's general ones. This genome's genes are matched to them by orthology.
Class: Metabolism > Carbohydrate metabolism

## GABA (gamma-Aminobutyrate) shunt (module M00027, complete in this genome)
1) L-Glutamate => 4-Aminobutanoate. L-Glutamate <=> 4-Aminobutanoate + CO2 (R00261, EC 4.1.1.15). Catalysed by glutamate decarboxylase: gad2 (130513940), 130532126, 130538886, gad3 (130539465).
2) 4-Aminobutanoate <=> Succinate semialdehyde. 4-Aminobutanoate + 2-Oxoglutarate <=> Succinate semialdehyde + L-Glutamate (R01648, EC 2.6.1.19). Catalysed by 4-aminobutyrate aminotransferase / (S)-3-amino-2-methylpropionate transaminase: abat (130523369).
3) Succinate semialdehyde => Succinate. Succinate semialdehyde + NAD+ + H2O <=> Succinate + NADH + H+ (R00713, EC 1.2.1.24). Catalysed by succinate-semialdehyde dehydrogenase: aldh5a1 (130532173).

## Ketone body biosynthesis, acetyl-CoA => acetoacetate/3-hydroxybutyrate/acetone (module M00088, partly present)
1) Acetyl-CoA <=> Acetoacetyl-CoA. 2 Acetyl-CoA <=> CoA + Acetoacetyl-CoA (R00238, EC 2.3.1.9). Catalysed by acetyl-CoA C-acetyltransferase: acat2 (130515808), acat1 (130537203).
2) Acetoacetyl-CoA + Acetyl-CoA => (S)-3-Hydroxy-3-methylglutaryl-CoA. (S)-3-Hydroxy-3-methylglutaryl-CoA + CoA <=> Acetyl-CoA + H2O + Acetoacetyl-CoA (R01978, EC 2.3.3.10). Catalysed by hydroxymethylglutaryl-CoA synthase: hmgcs1 (130516735).
3) (S)-3-Hydroxy-3-methylglutaryl-CoA => Acetoacetate + Acetyl-CoA. (S)-3-Hydroxy-3-methylglutaryl-CoA <=> Acetyl-CoA + Acetoacetate (R01360, EC 4.1.3.4). Catalysed by hydroxymethylglutaryl-CoA lyase: hmgcll1 (130533713), hmgcl (130540181).
4) Acetoacetate <=> (R)-3-Hydroxybutanoate. (R)-3-Hydroxybutanoate + NAD+ <=> Acetoacetate + NADH + H+ (R01361, EC 1.1.1.30). Catalysed by 3-hydroxybutyrate dehydrogenase: bdh1 (130514084).
5) From the product of step 3: Acetoacetate => Acetone. Reaction R01366. No gene is listed for this step.

## Further reactions
Acetoacetate <=> Acetoacetyl-CoA. Succinyl-CoA + Acetoacetate <=> Succinate + Acetoacetyl-CoA (R00410, EC 2.8.3.5). Catalysed by 3-oxoacid CoA-transferase: oxct1a (130525281).
Acetoacetate => Acetoacetyl-CoA. ATP + Acetoacetate + CoA <=> AMP + Diphosphate + Acetoacetyl-CoA (R01357, EC 6.2.1.16). Catalysed by acetoacetyl-CoA synthetase: aacs (130526081).
Butanoyl-CoA => Crotonoyl-CoA. Butanoyl-CoA + FAD <=> FADH2 + Crotonoyl-CoA (R01175, EC 1.3.8.1). Catalysed by butyryl-CoA dehydrogenase: acads (130517231).
Crotonoyl-CoA <=> (S)-3-Hydroxybutanoyl-CoA. (S)-3-Hydroxybutanoyl-CoA <=> Crotonoyl-CoA + H2O (R03026, EC 4.2.1.17). Catalysed by enoyl-CoA hydratase: echs1 (130533613); enoyl-CoA hydratase / 3-hydroxyacyl-CoA dehydrogenase / 3,2-trans-enoyl-CoA isomerase: ehhadh (130522172); enoyl-CoA hydratase / long-chain 3-hydroxyacyl-CoA dehydrogenase: hadhab (130539870).
(S)-3-Hydroxybutanoyl-CoA <=> Acetoacetyl-CoA. (S)-3-Hydroxybutanoyl-CoA + NAD+ <=> Acetoacetyl-CoA + NADH + H+ (R01975, EC 1.1.1.35). Catalysed by 3-hydroxyacyl-CoA dehydrogenase: hadh (130527754); enoyl-CoA hydratase / 3-hydroxyacyl-CoA dehydrogenase / 3,2-trans-enoyl-CoA isomerase: ehhadh.
2-Oxoglutarate => 2-Hydroxyglutarate. 2-Hydroxyglutarate + FAD <=> 2-Oxoglutarate + FADH2 (R03534, EC 1.1.99.2). Catalysed by 2-hydroxyglutarate dehydrogenase: l2hgdh (130539897).

## Modules complete in this genome
GABA (gamma-Aminobutyrate) shunt (M00027)
